A KEGG organism pathway
Organism: Pasteurella dagmatis (Prokaryotes > Bacteria > other Gammaproteobacteria > Pasteurella)
Derived from the reference map by orthology, which does not show that the pathway is active here.

Genes:
artI_2 (4362423_01194): ABC transporter arginine-binding protein [K02424]
rpoD (4362423_02069): RNA polymerase sigma factor RpoD [K03086]

Name of this pathway: Flagellar assembly - Pasteurella dagmatis
KEGG pathway pdag02040
Class: Cellular Processes > Cell motility
